A KEGG organism pathway
Organism: Coxiella mudrowiae (Prokaryotes > Bacteria > other Gammaproteobacteria > Coxiella)
Genes are placed on KEGG's reference pathway by orthology. The organism may not use every step.

Reaction sequence 1:
1. Glycine + Lipoylprotein <=> [Protein]-S8-aminomethyldihydrolipoyllysine + CO2 (R03425, EC 1.4.4.2). Catalysed by glycine cleavage system P protein (glycine dehydrogenase) subunit 1: gcvPA (CleRT_02060); glycine cleavage system P protein (glycine dehydrogenase) subunit 2: gcvPB (CleRT_02070).
2. [Protein]-S8-aminomethyldihydrolipoyllysine + Tetrahydrofolate <=> Dihydrolipoylprotein + 5,10-Methylenetetrahydrofolate + Ammonia (R04125, EC 2.1.2.10). Catalysed by glycine cleavage system T protein (aminomethyltransferase): gvcT (CleRT_02040).
3. Dihydrolipoylprotein => Lipoylprotein. Dihydrolipoylprotein + NAD+ <=> Lipoylprotein + NADH + H+ (R03815, EC 1.8.1.4). Catalysed by dihydrolipoyl dehydrogenase: lpdA (CleRT_12140).
4. From the substrate of step 2: Glycine + Tetrahydrofolate => Ammonia + 5,10-Methylenetetrahydrofolate. Glycine + Tetrahydrofolate + NAD+ <=> 5,10-Methylenetetrahydrofolate + Ammonia + CO2 + NADH + H+ (R01221, EC 1.4.1.27). Catalysed by glycine cleavage system P protein (glycine dehydrogenase) subunit 1: gcvPA; glycine cleavage system P protein (glycine dehydrogenase) subunit 2: gcvPB; dihydrolipoyl dehydrogenase: lpdA; glycine cleavage system T protein (aminomethyltransferase): gvcT; glycine cleavage system H protein: gcvH (CleRT_02050).

Further reactions:
  L-Aspartate => 4-Phospho-L-aspartate. ATP + L-Aspartate <=> ADP + 4-Phospho-L-aspartate (R00480, EC 2.7.2.4). Catalysed by aspartate kinase: lysC (CleRT_10050).
  4-Phospho-L-aspartate => L-Aspartate 4-semialdehyde. L-Aspartate 4-semialdehyde + Orthophosphate + NADP+ <=> 4-Phospho-L-aspartate + NADPH + H+ (R02291, EC 1.2.1.11). Catalysed by aspartate-semialdehyde dehydrogenase: asd (CleRT_10380).
  Glycine <=> L-Serine. 5,10-Methylenetetrahydrofolate + Glycine + H2O <=> Tetrahydrofolate + L-Serine (R00945, EC 2.1.2.1). Catalysed by glycine hydroxymethyltransferase: glyA (CleRT_03850).
  L-Serine => Pyruvate. L-Serine <=> Pyruvate + Ammonia (R00220, EC 4.3.1.17). Catalysed by L-serine dehydratase: sda (CleRT_13920).
  3-Phosphonooxypyruvate <=> O-Phospho-L-serine. O-Phospho-L-serine + 2-Oxoglutarate <=> 3-Phosphonooxypyruvate + L-Glutamate (R04173, EC 2.6.1.52). Catalysed by phosphoserine aminotransferase: serC (CleRT_07450).
  Glycine <=> L-2-Amino-3-oxobutanoic acid. Acetyl-CoA + Glycine <=> CoA + L-2-Amino-3-oxobutanoic acid (R00371, EC 2.3.1.29). Catalysed by glycine C-acetyltransferase: kbl (CleRT_14410).
  L-Threonine => L-2-Amino-3-oxobutanoic acid. L-Threonine + NAD+ <=> L-2-Amino-3-oxobutanoic acid + NADH + H+ (R01465, EC 1.1.1.103). Catalysed by threonine 3-dehydrogenase: tdh (CleRT_14400).
  L-Serine => Phosphatidylserine. CDP-diacylglycerol + L-Serine <=> CMP + Phosphatidylserine (R01800, EC 2.7.8.8). Catalysed by CDP-diacylglycerol---serine O-phosphatidyltransferase: pssA (CleRT_14590).
  2-Phospho-D-glycerate <=> 3-Phospho-D-glycerate (R01518, EC 5.4.2.12). Catalysed by 2,3-bisphosphoglycerate-independent phosphoglycerate mutase: gpmI (CleRT_03070).

Name of this pathway: Glycine, serine and threonine metabolism - Coxiella mudrowiae
KEGG pathway cey00260
Class: Metabolism > Amino acid metabolism

Serine is derived from 3-phospho-D-glycerate, an intermediate of glycolysis, and glycine is derived from serine. Threonine is an essential amino acid, which animals cannot synthesize. In bacteria and plants, threonine is derived from aspartate.

Modules complete in this genome:
  Glycine cleavage system (M00621)
